Riboflavin biosynthesis in Burkholderia singularis

Class: Cofactor biosynthesis. Proteins placed by automatic annotation (unreviewed entries).

Sub-pathway: 2-hydroxy-3-oxobutyl phosphate from D-ribulose 5-phosphate
Step 1 of 1: 3,4-dihydroxy-2-butanone-4-phosphate synthase (EC 4.1.99.12). Genes: ribB (WS67_01355, A0A103DWW6), ribB (WS67_20000, A0A103DYB4)
  D-ribulose 5-phosphate = (2S)-2-hydroxy-3-oxobutyl phosphate + formate + H(+) [RHEA:18457]

Sub-pathway: 5-amino-6-(D-ribitylamino)uracil from GTP
Step 1 of 4: GTP cyclohydrolase II (EC 3.5.4.25). Genes: ribA (WS67_06765, A0A103E4X1)
  GTP + 4 H2O = 2,5-diamino-6-hydroxy-4-(5-phosphoribosylamino)-pyrimidine + formate + 2 phosphate + 3 H(+) [RHEA:23704]
Step 2 of 4: diaminohydroxyphosphoribosylaminopyrimidine deaminase (EC 3.5.4.26); 5-amino-6-(5-phosphoribosylamino)uracil reductase (EC 1.1.1.193). Genes: WS67_01340 (A0A118DM47)
  2,5-diamino-6-hydroxy-4-(5-phosphoribosylamino)-pyrimidine + H2O + H(+) = 5-amino-6-(5-phospho-D-ribosylamino)uracil + NH4(+) [RHEA:21868]
  5-amino-6-(5-phospho-D-ribitylamino)uracil + NADP(+) = 5-amino-6-(5-phospho-D-ribosylamino)uracil + NADPH + H(+) [RHEA:17845]

Sub-pathway: riboflavin from 2-hydroxy-3-oxobutyl phosphate and 5-amino-6-(D-ribitylamino)uracil
Step 1 of 2: 6,7-dimethyl-8-ribityllumazine synthase (EC 2.5.1.78). Genes: ribH (WS67_01360, A0A103DWY1)
  (2S)-2-hydroxy-3-oxobutyl phosphate + 5-amino-6-(D-ribitylamino)uracil = 6,7-dimethyl-8-(1-D-ribityl)lumazine + phosphate + 2 H2O + H(+) [RHEA:26152]
